Organism: Candidatus Criblamydia sequanensis CRIB-18. Proteins placed by automatic annotation (unreviewed entries).

Sub-pathway: D-glyceraldehyde 3-phosphate and acetaldehyde from 2-deoxy-alpha-D-ribose 1-phosphate
Step 2 of 2: deoxyribose-phosphate aldolase (EC 4.1.2.4). Genes: deoC (CSEC_2068, A0A090E2K0)
  2-deoxy-D-ribose 5-phosphate = D-glyceraldehyde 3-phosphate + acetaldehyde [RHEA:12821]

Pathway: 2-deoxy-D-ribose 1-phosphate degradation (carbohydrate degradation) in Candidatus Criblamydia sequanensis CRIB-18.
